Organism: Aspergillus parasiticus. Proteins placed by automatic annotation (unreviewed entries).

Sub-pathway: 5-aminolevulinate from glycine
Step 1 of 1: 5-aminolevulinate synthase (EC 2.3.1.37). Genes: BDV34DRAFT_220030 (A0A5N6E027), BDV34DRAFT_186528 (A0A5N6E218), BDV34DRAFT_209075 (A0A5N6E366)
  succinyl-CoA + glycine + H(+) = 5-aminolevulinate + CO2 + CoA [RHEA:12921]

Sub-pathway: coproporphyrinogen-III from 5-aminolevulinate
Step 1 of 4: porphobilinogen synthase (EC 4.2.1.24). Genes: BDV34DRAFT_34992 (A0A5N6D401), BDV34DRAFT_235935 (A0A5N6E256)
  2 5-aminolevulinate = porphobilinogen + 2 H2O + H(+) [RHEA:24064]
Step 2 of 4: hydroxymethylbilane synthase (EC 2.5.1.61). Genes: BDV34DRAFT_200434 (A0A5N6DC52), BDV34DRAFT_67059 (A0A5N6DQX4), BDV34DRAFT_185749 (A0A5N6E077)
  4 porphobilinogen + H2O = hydroxymethylbilane + 4 NH4(+) [RHEA:13185]
Step 4 of 4: uroporphyrinogen decarboxylase (EC 4.1.1.37). Genes: BDV34DRAFT_74527 (A0A5N6DNW4)
  uroporphyrinogen III + 4 H(+) = coproporphyrinogen III + 4 CO2 [RHEA:19865]
  uroporphyrinogen I + 4 H(+) = coproporphyrinogen I + 4 CO2 [RHEA:31239]

Sub-pathway: protoporphyrin-IX from protoporphyrinogen-IX
Step 1 of 1: protoporphyrinogen oxidase (EC 1.3.3.4). Genes: BDV34DRAFT_221980 (A0A5N6DVT0)
  protoporphyrinogen IX + 3 O2 = protoporphyrin IX + 3 H2O2 [RHEA:25576]

Not placed at a step:
Other members. Genes: BDV34DRAFT_197572 (A0A5N6DGJ2), BDV34DRAFT_82979 (A0A5N6DNK7)

Pathway: protoporphyrin-IX biosynthesis (porphyrin-containing compound metabolism) in Aspergillus parasiticus.
